# Protein homeostasis > protein quality control > ER Quality Control (ERQC) machinery > BiP chaperone system > nucleotide exchange factor (Sil1)

Organism: Amborella trichopoda
Source: MapMan bin assignment (PLAZA 5.0)

Genes assigned to this bin (1):
- ATR0582G035

Identifier: 19.1.1.2.6
Parent bin: Protein homeostasis > protein quality control > ER Quality Control (ERQC) machinery > BiP chaperone system
